A KEGG organism pathway
Organism: Schleiferilactobacillus harbinensis (Prokaryotes > Bacteria > Bacilli > Schleiferilactobacillus)
Projected from a reference pathway through KEGG orthologs, so not all of it need apply to this organism.

[Genes]
D1010_14510: phosphopyruvate hydratase [K01689; EC 4.2.1.11]
eno (D1010_05320): phosphopyruvate hydratase [K01689; EC 4.2.1.11]
rnr (D1010_05340): ribonuclease R [K12573; EC 3.1.13.1]
D1010_03760: DEAD/DEAH box helicase [K05592; EC 5.6.2.7]
recQ (D1010_00265): DNA helicase RecQ [K03654; EC 5.6.2.4]
D1010_08360: RecQ family ATP-dependent DNA helicase [K03654; EC 5.6.2.4]
D1010_09450: DEAD/DEAH box helicase [K03654; EC 5.6.2.4]
rny (D1010_05115): ribonuclease Y [K18682; EC 3.1.-.-]
D1010_05385: MBL fold metallo-hydrolase [K12574; EC 3.1.-.-]
D1010_08075: RNase J family beta-CASP ribonuclease [K12574; EC 3.1.-.-]
D1010_08185: RNase J family beta-CASP ribonuclease [K12574; EC 3.1.-.-]
pfkA (D1010_08300): 6-phosphofructokinase [K00850; EC 2.7.1.11]
dnaK (D1010_10210): molecular chaperone DnaK [K04043]
groL (D1010_11150): chaperonin GroEL [K04077; EC 5.6.1.7]
D1010_03465: RNA degradosome polyphosphate kinase [K00937; EC 2.7.4.1]

The pathway described above: RNA degradation - Schleiferilactobacillus harbinensis
KEGG pathway lhb03018
Class: Genetic Information Processing > Folding, sorting and degradation
